Molybdopterin biosynthesis in Priestia megaterium NBRC 15308 = ATCC 14581

Class: Cofactor biosynthesis. Proteins placed by automatic annotation (unreviewed entries).

Member: molybdopterin molybdotransferase (EC 2.10.1.1). Genes: BG04_2025 (A0A0B6A5F1), BG04_710 (A0A0B6ABN1)
  adenylyl-molybdopterin + molybdate = Mo-molybdopterin + AMP + H(+) [RHEA:35047]
Member: GTP 3',8-cyclase (EC 4.1.99.22). Genes: moaA (BG04_2028, A0A0B6AJX8)
  GTP + AH2 + S-adenosyl-L-methionine = (8S)-3',8-cyclo-7,8-dihydroguanosine 5'-triphosphate + 5'-deoxyadenosine + L-methionine + A + H(+) [RHEA:49576]
Member: cyclic pyranopterin monophosphate synthase (EC 4.6.1.17). Genes: moaC (BG04_711, A0A0B6AMK5)
  (8S)-3',8-cyclo-7,8-dihydroguanosine 5'-triphosphate = cyclic pyranopterin phosphate + diphosphate [RHEA:49580]
Other members. Genes: moaD (BG04_2022, A0A0B6AEN9), moaB (BG04_712, A0A0B6AVJ2)
